Hydroxycinnamic acid serotonin amides biosynthesis

Organism: Phyllostachys edulis
Source: Plant Reactome R-PED-1119344; GO: obsolete serotonin biosynthetic process from L-tryptophan (GO:0006587)

Inferred computationally, by protein orthology, from the curated rice pathway; names of forms and residue numbers follow that pathway's proteins.

Parent pathway: Secondary metabolism

Steps in order:

1. Aromatic-L-amino-acid decarboxylase
Reaction: L-Trp → CO2 + tryptamine
Compartment: cytosol
Catalyst: Homologues of Tryptophan decarboxylase (LOC_OS08G04560.1), aromatic-L-amino-acid decarboxylase activity (EC 4.1.1.28)
Where:
  L-Trp = L-tryptophan zwitterion
  Homologues of Tryptophan decarboxylase (LOC_OS08G04560.1) = any of PH01001395G0350, PH01001716G0420, PH01003589G0180, PH01000462G0820
Leads to: step 2
Leads on, in another pathway, to: Strictosidine synthase (in Secologanin and strictosidine biosynthesis); tryptamine+H2O+O2->ammonia+indole acetaldehyde+H2O2 (in IAA biosynthesis I); tryptamine+O2+NADPH->N-hydroxyl-tryptamine+H2O+NADP+ (in IAA biosynthesis I)

2. tryptamine+NAD(P)H+H++O2->serotonin+NAD(P)++H2
Reaction: tryptamine + NAD(P)H + H+ + O2 → 5HT + NAD(P)+ + H2
Compartment: cytosol
Catalyst: Homologues of Tryptamine 5-hydroxylase (LOC_OS07G19210.1), oxidoreductase activity, acting on paired donors, with incorporation or reduction of molecular oxygen, NAD(P)H as one donor, and incorporation of one atom of oxygen (EC 1.14.13)
Where:
  NAD(P)H = any of NADH, NADPH
  5HT = serotonin(1+)
  NAD(P)+ = any of NAD+, NADP+
  H2 = dihydrogen
  Homologues of Tryptamine 5-hydroxylase (LOC_OS07G19210.1) = any of PH01000641G0630, PH01000781G0820, PH01004659G0030, PH01002965G0180, PH01001325G0220, PH01004998G0110, PH01003573G0090, PH01002432G0280, PH01002988G0090, PH01002630G0210, PH01000677G0610, PH01000100G1750, PH01006029G0090
Leads to: step 3, step 4, step 6, step 5

3. serotonin+caffeoyl-CoA->H++caffeoylserotonin+coenzyme A
Reaction: 5HT + caffeoyl-CoA → H+ + caffeoylserotonin + CoA-SH
Compartment: cytosol
Catalyst: PH01000705G0730, hydroxycinnamoyltransferase activity
Where:
  CoA-SH = coenzyme A(4-)

4. feruloyl-CoA+serotonin->H++feruloylserotonin+coenzyme A
Reaction: feruloyl-CoA + 5HT → H+ + feruloylserotonin + CoA-SH
Compartment: cytosol
Where:
  feruloyl-CoA = trans-feruloyl-CoA

5. 4-coumaroyl-CoA+serotonin->H++p-coumaroylserotonin+coenzyme A
Reaction: 4-coumaroyl-CoA + 5HT → H+ + p-coumaroylserotonin + CoA-SH
Compartment: cytosol

6. serotonin+(E)-cinnamoyl-CoA->H++cinnamoylserotonin+coenzyme A
Reaction: 5HT + (E)-cinnamoyl-CoA → H+ + cinnamoylserotonin + CoA-SH
Compartment: cytosol

Genes (18): PH01000100G1750, PH01000462G0820, PH01000641G0630, PH01000677G0610, PH01000705G0730, PH01000781G0820, PH01001325G0220, PH01001395G0350, PH01001716G0420, PH01002432G0280, PH01002630G0210, PH01002965G0180, PH01002988G0090, PH01003573G0090, PH01003589G0180, PH01004659G0030, PH01004998G0110, PH01006029G0090